Organism: Rattus norvegicus (translated from human by orthology)
Evidence: text mining, prediction, high-throughput screens or automatic expansion of pathway diagrams; not curated as such by hand

Text-mined or predicted regulation:
Prkacb acts on [this gene product] [NetworKIN; PMID 17570479]
Transcription factors without a cited paper, each regulates transcription of [this gene product]: A0A8I5ZMQ8, Egr1, Esr1, Fos, Foxa1, Gata2, Hnf4a, Prdm14, Tfap2c [PAZAR, DoRothEA confidence D]; A6IXY6, Cebpd, Elf3, Esrra, Grhl2, Hbp1, Klf5, Klf6, Mbd1, Sox13, Zhx2, Zkscan1, Znf740 [ReMap, DoRothEA confidence D]
Phosphorylation at Ser121 by Prkacb [KEA; PMID 17570479]

Target: Cdc42ep1
Identifier: A1A5P0
Protein name: Cdc42 effector protein 1